D-tagatose 6-phosphate degradation in Romboutsia hominis

Class: Carbohydrate metabolism. Proteins placed by automatic annotation (unreviewed entries).

Sub-pathway: D-glyceraldehyde 3-phosphate and glycerone phosphate from D-tagatose 6-phosphate
Step 1 of 2: tagatose-6-phosphate kinase (EC 2.7.1.144). Genes: FRIFI_0240 (A0A2P2BMY9), rbsK (FRIFI_0751, A0A2P2BPL8), FRIFI_0893 (A0A2P2BQ06), FRIFI_1073 (A0A2P2BQI4)
  D-tagatofuranose 6-phosphate + ATP = D-tagatofuranose 1,6-bisphosphate + ADP + H(+) [RHEA:12420]
